superpathway of L-isoleucine biosynthesis I

Organism: Micromonas pusilla CCMP1545
Source: MpusillaCyc enzyme list, placed on PMN pathways by enzyme name (computationally predicted pathway/genome database)

Identifier: PWY-3001
Pathway class: L-isoleucine Biosynthesis
Sub-pathways: L-isoleucine biosynthesis I (from threonine); L-threonine biosynthesis; L-homoserine biosynthesis; L-aspartate biosynthesis
Linked pathways: oxaloacetate -> TCA cycle I (prokaryotic)
Evidence in the reference record: computational

Summary (from the reference record of this pathway):
In AraCyc: This pathway has been computationally predicted to exist in Arabidopsis thaliana and has been filtered through a preliminary screen of human curation, during which it was assessed, based on various cues found in the literature (e.g.: chemical compounds found in Arabidopsis; mention of pathway/reactions), that the pathway might be relevant in Arabidopsis. Nevertheless, its existence in Arabidopsis requires to be experimentally ascertained. Further curation will ensue to confirm the first pass of validation.

Reaction steps:
[L-aspartate biosynthesis]
1. oxaloacetate + L-glutamate <=> L-aspartate + 2-oxoglutarate (EC 2.6.1.1; ASPAMINOTRANS-RXN)
   enzyme: aspartate transaminase, encoded by MICPUC2.PM.C_80010, MICPUC2.GENEWISE1.C_170193, MICPUC2.EUGENE.0000100261, MICPUC2.PM.C_SCAFFOLD_9000011
[L-homoserine biosynthesis]
2. L-aspartate + ATP => L-aspartyl-4-phosphate + ADP (EC 2.7.2.4; ASPARTATEKIN-RXN)
   enzyme: aspartate kinase, encoded by MICPUC2.EUGENE.0000050766, MICPUC2.GENEWISE1PLUS.C_30286
3. L-aspartyl-4-phosphate + NADPH + H+ <=> L-aspartate 4-semialdehyde + phosphate + NADP+ (EC 1.2.1.11; ASPARTATE-SEMIALDEHYDE-DEHYDROGENASE-RXN)
   enzyme: aspartate-semialdehyde dehydrogenase, encoded by FGENESH3_KG.2_300_ISOTIG00855, MICPUC2.PG.C_60138
4. L-aspartate 4-semialdehyde + NAD(P)H + H+ => L-homoserine + NAD(P)+ (EC 1.1.1.3; HOMOSERDEHYDROG-RXN)
   enzyme: homoserine dehydrogenase, encoded by MICPUC2.GENEWISE1PLUS.C_30286
[L-threonine biosynthesis]
5. L-homoserine + ATP => H+ + O-phospho-L-homoserine + ADP (EC 2.7.1.39; HOMOSERKIN-RXN)
   enzyme: homoserine kinase, encoded by PM.11_171
6. O-phospho-L-homoserine + H2O => phosphate + L-threonine (EC 4.2.3.1; THRESYN-RXN)
   enzyme: threonine synthase, encoded by GENEWISE1.C_4_T10460
[L-isoleucine biosynthesis I (from threonine)]
7. L-threonine => (Z)-2-aminobutenoate + H2O (RXN-15122)
   enzyme: threonine deaminase, encoded by MICPUC2.EUGENE.0000030871, PM.C_90066
8. (Z)-2-aminobutenoate => 2-iminobutanoate (RXN-15121; spontaneous)
9. 2-iminobutanoate + H2O => 2-oxobutanoate + ammonium (EC 3.5.99.10; RXN-15123; spontaneous)
   follows step 7
10. H+ + pyruvate + 2-oxobutanoate => (S)-2-aceto-2-hydroxybutanoate + CO2 (EC 2.2.1.6; ACETOOHBUTSYN-RXN)
   no enzyme is linked to this step in the database
   follows step 7
11. H+ + (S)-2-aceto-2-hydroxybutanoate + NADPH => (R)-2,3-dihydroxy-3-methylpentanoate + NADP+ (EC 1.1.1.86; ACETOOHBUTREDUCTOISOM-RXN)
   no enzyme is linked to this step in the database
12. (R)-2,3-dihydroxy-3-methylpentanoate => (3S)-3-methyl-2-oxopentanoate + H2O (EC 4.2.1.9; DIHYDROXYMETVALDEHYDRAT-RXN)
   no enzyme is linked to this step in the database
13. L-glutamate + (3S)-3-methyl-2-oxopentanoate => L-isoleucine + 2-oxoglutarate (EC 2.6.1.42; BRANCHED-CHAINAMINOTRANSFERILEU-RXN)
   no enzyme is linked to this step in the database

Genes (12): MICPUC2.PM.C_80010, MICPUC2.GENEWISE1.C_170193, MICPUC2.EUGENE.0000100261, MICPUC2.PM.C_SCAFFOLD_9000011, MICPUC2.EUGENE.0000050766, MICPUC2.GENEWISE1PLUS.C_30286, FGENESH3_KG.2_300_ISOTIG00855, MICPUC2.PG.C_60138, PM.11_171, GENEWISE1.C_4_T10460, MICPUC2.EUGENE.0000030871, PM.C_90066
